Pathway: Monobactam biosynthesis - Candidatus Pseudothioglobus singularis
KEGG pathway tsn00261
Organism: Candidatus Pseudothioglobus singularis (Prokaryotes > Bacteria > other Gammaproteobacteria > Pseudothioglobus)
Derived from the reference map by orthology, which does not show that the pathway is active here.
Class: Metabolism > Biosynthesis of other secondary metabolites

Reactions:
  L-Aspartate => 4-Phospho-L-aspartate. ATP + L-Aspartate <=> ADP + 4-Phospho-L-aspartate (R00480, EC 2.7.2.4). Catalysed by aspartate kinase: W908_07560.
  Sulfate => Adenylyl sulfate. ATP + Sulfate <=> Diphosphate + Adenylyl sulfate (R00529, EC 2.7.7.4). Catalysed by bifunctional enzyme CysN/CysC: W908_00550; sulfate adenylyltransferase: sat (W908_01285).
  Pyruvate + L-Aspartate 4-semialdehyde => (2S,4S)-4-Hydroxy-2,3,4,5-tetrahydrodipicolinate. L-Aspartate 4-semialdehyde + Pyruvate <=> (2S,4S)-4-Hydroxy-2,3,4,5-tetrahydrodipicolinate + H2O (R10147, EC 4.3.3.7). Catalysed by 4-hydroxy-tetrahydrodipicolinate synthase: W908_00505, W908_02095.
  (2S,4S)-4-Hydroxy-2,3,4,5-tetrahydrodipicolinate => 2,3,4,5-Tetrahydrodipicolinate. 2,3,4,5-Tetrahydrodipicolinate + NAD+ + H2O <=> (2S,4S)-4-Hydroxy-2,3,4,5-tetrahydrodipicolinate + NADH + H+ (R04198, EC 1.17.1.8). Catalysed by 4-hydroxy-tetrahydrodipicolinate reductase: W908_06650.
  (2S,4S)-4-Hydroxy-2,3,4,5-tetrahydrodipicolinate => 2,3,4,5-Tetrahydrodipicolinate. 2,3,4,5-Tetrahydrodipicolinate + NADP+ + H2O <=> (2S,4S)-4-Hydroxy-2,3,4,5-tetrahydrodipicolinate + NADPH + H+ (R04199, EC 1.17.1.8). Catalysed by 4-hydroxy-tetrahydrodipicolinate reductase: W908_06650.

Other genes on the map:
  W908_07425: semialdehyde dehydrogenase [K00133; EC 1.2.1.11]
